Pathway: RNA polymerase - Nitrospira tepida
KEGG pathway nti03020
Organism: Nitrospira tepida (Prokaryotes > Bacteria > Nitrospirota > Nitrospira)
Genes are placed on KEGG's reference pathway by orthology. The organism may not use every step.
Class: Genetic Information Processing > Transcription

[Genes]
  DNFV4_01652: RNA polymerase subunit beta [K03043; EC 2.7.7.6]
  DNFV4_01653: RNA polymerase subunit beta' [K03046; EC 2.7.7.6]
  DNFV4_01687: RNA polymerase subunit alpha [K03040; EC 2.7.7.6]
  DNFV4_02498: DNA-directed RNA polymerase subunit omega [K03060; EC 2.7.7.6]
